Anaplerotic Reactions in Mycobacterium lentiflavum CSUR P1491
Subsystem of EMBL GEMs Mycobacterium lentiflavum CSUR P1491, a genome-scale metabolic model of Mycobacterium lentiflavum CSUR P1491. It holds 8 reactions and 8 genes.
The model file names no subsystems; reactions are grouped by the subsystem or pathway that their identifiers have in BiGG, VMH, KEGG or MetaCyc, so a group may be only a fragment of its pathway.

1. Isocitrate lyase (ICL), EC 4.1.3.1
   Isocitrate => Glyoxylate + Succinate  (cytosol)
   Genes: WP_090599718.1

2. Malate synthase (MALS), EC 2.3.3.9
   Acetyl-CoA + Glyoxylate + H2O => CoA + H+ + L-Malate  (cytosol)
   Genes: WP_090602276.1

3. Malic enzyme (NAD) (ME1), EC 1.1.1.39
   L-Malate + NAD+ => CO2 + NADH + Pyruvate  (cytosol)
   Genes: WP_090603852.1 or WP_090605371.1

4. Malic enzyme (NADP) (ME2), EC 1.1.1.40
   L-Malate + NADP+ => CO2 + NADPH + Pyruvate  (cytosol)
   Genes: WP_090605371.1

5. Inorganic diphosphatase (PPA), EC 3.6.1.1
   H2O + Diphosphate => H+ + 2 Phosphate  (cytosol)
   Genes: WP_090605853.1 or WP_090607417.1

6. Inorganic triphosphatase (PPA2), EC 3.6.1.25
   H2O + Inorganic triphosphate => H+ + Phosphate + Diphosphate  (cytosol)
   Genes: WP_090605853.1

7. Phosphoenolpyruvate carboxylase (PPC), EC 4.1.1.31
   CO2 + H2O + Phosphoenolpyruvate => H+ + Oxaloacetate + Phosphate  (cytosol)
   Genes: WP_090601571.1

8. Phosphoenolpyruvate carboxykinase (PPCK), EC 4.1.1.49
   ATP + Oxaloacetate => ADP + CO2 + Phosphoenolpyruvate  (cytosol)
   Genes: WP_090598684.1

Genes: WP_090599718.1, WP_090602276.1, WP_090603852.1, WP_090605371.1, WP_090605853.1, WP_090607417.1, WP_090601571.1, WP_090598684.1